A KEGG organism pathway
Organism: Pseudomonas glycinae (Prokaryotes > Bacteria > other Gammaproteobacteria > Pseudomonas)
Projected from a reference pathway through KEGG orthologs, so not all of it need apply to this organism.

## Interactions and regulation (reference wiring, genes placed by orthology)
Key: -> activation, -| inhibition, => induced expression, =| repressed expression, --- binding, -+- dissociation, ..> indirect effect, -/- lost interaction, ... state change.
UDPMurNAc(oyl-L-Ala-D-gamma-Glu-L-Lys-D-Ala-D-Ala) -| AWU82_11095 [ampR]
AWU82_11095 [ampR] =| AWU82_11100 [ampC]
Colistin (INN)/Polymyxin B (INN) -> AWU82_09750 [parS] (indirect effect)
AWU82_09750 [parS] -> AWU82_09755 [parR] (phosphorylation)
AWU82_09755 [parR] =| AWU82_13650 [oprD]/AWU82_26090 [oprD]
AWU82_11975 [nagZ] -| AWU82_11095 [ampR] (indirect effect)
AWU82_13650 [oprD]/AWU82_26090 [oprD] -> beta-Lactam antibiotics
beta-Lactam antibiotics -| AWU82_21865 [mrcA]; mrdA; AWU82_27520 [ftsI]; the complex of AWU82_13155 [acrB]/AWU82_22770 [acrB]/AWU82_26480 [acrB] + mexA/AWU82_13160 [acrA]/AWU82_26475 [acrA] + AWU82_22295 [tolC]/AWU82_17790 [oprM]/AWU82_22765 [oprM]
AWU82_11100 [ampC] -| beta-Lactam antibiotics

## Genes
AWU82_13650: outer membrane porin, OprD family [K18093; EC 3.4.21.-]
AWU82_26090: outer membrane porin, OprD family [K18093; EC 3.4.21.-]
AWU82_11975: beta-N-acetylhexosaminidase [K01207; EC 3.2.1.52]
AWU82_11095: LysR family transcriptional regulator [K17850]
AWU82_11100: class C beta-lactamase [K01467; EC 3.5.2.6]
AWU82_09750: sensor histidine kinase [K18072; EC 2.7.13.3]
AWU82_09755: DNA-binding response regulator [K18073]
AWU82_13160: MexE family multidrug efflux RND transporter periplasmic adaptor subunit [K03585]
mexA (AWU82_22775): MexA family multidrug efflux RND transporter periplasmic adaptor subunit [K03585]
AWU82_26475: efflux RND transporter periplasmic adaptor subunit [K03585]
AWU82_13155: hydrophobe/amphiphile efflux-1 family RND transporter [K18138]
AWU82_22770: hydrophobe/amphiphile efflux-1 family RND transporter [K18138]
AWU82_26480: multidrug efflux protein [K18138]
AWU82_17790: AdeC/AdeK/OprM family multidrug efflux complex outer membrane factor [K18139]
AWU82_22765: AdeC/AdeK/OprM family multidrug efflux complex outer membrane factor [K18139]
AWU82_22295: channel protein TolC [K12340]
AWU82_21865: penicillin-binding protein 1A [K05366; EC 2.4.99.28, 3.4.16.4]
mrdA (AWU82_12135): penicillin-binding protein 2 [K05515; EC 3.4.16.4]
mrdA (AWU82_16985): penicillin-binding protein 2 [K05515; EC 3.4.16.4]
AWU82_27520: penicillin-binding protein 2 [K03587; EC 3.4.16.4]

Name of this pathway: beta-Lactam resistance - Pseudomonas glycinae
KEGG pathway pgy01501
Class: Human Diseases > Drug resistance: antimicrobial
